CDP-diacylglycerol biosynthesis in Ferrimonas balearica DSM 9799

Class: Phospholipid metabolism. Proteins placed by automatic annotation (unreviewed entries).

Sub-pathway: CDP-diacylglycerol from sn-glycerol 3-phosphate
Step 1 of 3: glycerol-3-phosphate 1-O-acyltransferase (EC 2.3.1.15). Genes: plsB (Fbal_0182, E1SL02)
  sn-glycerol 3-phosphate + an acyl-CoA = a 1-acyl-sn-glycero-3-phosphate + CoA [RHEA:15325]
Step 2 of 3: 1-acylglycerol-3-phosphate O-acyltransferase (EC 2.3.1.51). Genes: Fbal_3278 (E1SWL5)
  a 1-acyl-sn-glycero-3-phosphate + an acyl-CoA = a 1,2-diacyl-sn-glycero-3-phosphate + CoA [RHEA:19709]
Step 3 of 3: phosphatidate cytidylyltransferase (EC 2.7.7.41). Genes: Fbal_0957 (E1SU19)
  a 1,2-diacyl-sn-glycero-3-phosphate + CTP + H(+) = a CDP-1,2-diacyl-sn-glycerol + diphosphate [RHEA:16229]
